# A6JM35
Organism: Rattus norvegicus (translated from human by orthology)
Identifier: A6JM35

Regulation collected from pathway and interaction resources:
A0A0G2JSI8 regulates transcription of A6JM35 [HTRIdb; PMID 20610535]